LPS core biosynthesis in Pseudomonas vancouverensis

Class: Bacterial outer membrane biogenesis. Proteins placed by automatic annotation (unreviewed entries).

Member: D-glycero-beta-D-manno-heptose-7-phosphate kinase (EC 2.7.1.167); D-glycero-beta-D-manno-heptose 1-phosphate adenylyltransferase (EC 2.7.7.70). Genes: hldE (EIY72_15205, A0A1H2PB18)
  D-glycero-beta-D-manno-heptose 7-phosphate + ATP = D-glycero-beta-D-manno-heptose 1,7-bisphosphate + ADP + H(+) [RHEA:27473]
  D-glycero-beta-D-manno-heptose 1-phosphate + ATP + H(+) = ADP-D-glycero-beta-D-manno-heptose + diphosphate [RHEA:27465]
Member: lipid IVA 3-deoxy-D-manno-octulosonic acid transferase (EC 2.4.99.12). Genes: EIY72_15175 (A0A1H2PB00)
  lipid IVA (E. coli) + CMP-3-deoxy-beta-D-manno-octulosonate = alpha-Kdo-(2->6)-lipid IVA (E. coli) + CMP + H(+) [RHEA:28066]
Other members. Genes: rfaP (EIY72_15295, A0A1H2PB78)
